Tricarboxylic acid cycle in Altericroceibacterium spongiae

Class: Carbohydrate metabolism. Proteins placed by automatic annotation (unreviewed entries).

Sub-pathway: isocitrate from oxaloacetate
Step 1 of 2: citrate synthase (unknown stereospecificity) (EC 2.3.3.16); citrate (Si)-synthase (EC 2.3.3.1). Genes: D6851_02090 (A0A420ERH7)
  oxaloacetate + acetyl-CoA + H2O = citrate + CoA + H(+) [RHEA:16845]
Step 2 of 2: aconitate hydratase (EC 4.2.1.3); 2-methylisocitrate dehydratase (EC 4.2.1.99). Genes: acnA (D6851_06390, A0A420ELV6)
  citrate = D-threo-isocitrate [RHEA:10336]
  (2S,3R)-3-hydroxybutane-1,2,3-tricarboxylate = 2-methyl-cis-aconitate + H2O [RHEA:17941]

Sub-pathway: succinate from succinyl-CoA (ligase route)
Step 1 of 1: succinate--CoA ligase (ADP-forming) (EC 6.2.1.5); succinate--CoA ligase (GDP-forming) (EC 6.2.1.4). Genes: sucD (D6851_07795, A0A420EMS7)
  succinate + ATP + CoA = succinyl-CoA + ADP + phosphate [RHEA:17661]
  GTP + succinate + CoA = succinyl-CoA + GDP + phosphate [RHEA:22120]
Step 1 of 1: succinate--CoA ligase (ADP-forming) (EC 6.2.1.5); succinate--CoA ligase (GDP-forming) (EC 6.2.1.4); malate--CoA ligase (EC 6.2.1.9). Genes: sucC (D6851_13970, A0A420EEK0)
  succinate + ATP + CoA = succinyl-CoA + ADP + phosphate [RHEA:17661]
  GTP + succinate + CoA = succinyl-CoA + GDP + phosphate [RHEA:22120]
  (S)-malate + ATP + CoA = (S)-malyl-CoA + ADP + phosphate [RHEA:26193]

Sub-pathway: fumarate from succinate (eukaryal route)
Step 1 of 1: succinate dehydrogenase (EC 1.3.5.1). Genes: D6851_12585 (A0A420EF22), D6851_01870 (A0A420ERI2)
  a quinone + succinate = fumarate + a quinol [RHEA:40523]

Sub-pathway: (S)-malate from fumarate
Step 1 of 1: fumarate hydratase (EC 4.2.1.2). Genes: fumC (D6851_15175, A0A420EC91)
  (S)-malate = fumarate + H2O [RHEA:12460]

Not placed at a step:
Other members. Genes: sdhD (D6851_12580, A0A420EF47), D6851_00770 (A0A420EQY3)
